MapMan bin: Cytoskeleton organisation > microtubular network > microtubule Tubulin heterodimer formation > Augmin gamma-Tubulin Ring Complex recruiting complex > component AUG1
Species: Manihot esculenta
Database: MapMan bin assignment (MapMan store resource 540)
Identifier: 20.1.2.2.1
Parent bin: Cytoskeleton organisation > microtubular network > microtubule Tubulin heterodimer formation > Augmin gamma-Tubulin Ring Complex recruiting complex

Genes assigned to this bin (1):
- LOC110623802 (AUGMIN subunit 1)
